Protein biosynthesis > organelle machinery > mitochondrial ribosome > small ribosomal subunit proteome > component mtRPS2
Schrenkiella parvula, MapMan bin assignment (PLAZA 5.0)

Identifier: 17.7.1.2.1
Parent bin: Protein biosynthesis > organelle machinery > mitochondrial ribosome > small ribosomal subunit proteome

Genes assigned to this bin (1):
- Sp3g02590
